Ribosome 30S subunit in Helicobacter pylori 26695

Genome GCF_000307795.1 (Campylobacterota); 21 of 21 orthologous groups present.

- RpsA, Ribosomal protein S1 (COG0539): C694_RS02045 (WP_000034006.1, 556 aa)
- RpsB, Ribosomal protein S2 (COG0052): C694_RS07995 (WP_000258283.1, 264 aa)
- RpsC, Ribosomal protein S3 (COG0092): C694_RS06770 (WP_000529962.1, 234 aa)
- RpsD, Ribosomal protein S4 or related protein (COG0522): C694_RS06675 (WP_000135250.1, 208 aa)
- RpsE, Ribosomal protein S5 (COG0098): C694_RS06715 (WP_001860543.1, 147 aa)
- RpsF, Ribosomal protein S6 (COG0360): C694_RS06435 (WP_001216713.1, 142 aa)
- RpsG, Ribosomal protein S7 (COG0049): C694_RS06145 (WP_001254357.1, 155 aa)
- RpsH, Ribosomal protein S8 (COG0096): C694_RS06730 (WP_000245805.1, 131 aa)
- RpsI, Ribosomal protein S9 (COG0103): C694_RS00440 (WP_001227269.1, 129 aa)
- RpsJ, Ribosomal protein S10 (COG0051): C694_RS06805 (WP_000411561.1, 104 aa)
- RpsK, Ribosomal protein S11 (COG0100): C694_RS06680 (WP_001129287.1, 131 aa)
- RpsL, Ribosomal protein S12 (COG0048): C694_RS06150 (WP_001142321.1, 135 aa)
- RpsM, Ribosomal protein S13 (COG0099): C694_RS06685 (WP_000090809.1, 120 aa)
- RpsN, Ribosomal protein S14 (COG0199): C694_RS06735 (WP_001085694.1, 61 aa)
- RpsO, Ribosomal protein S15P/S13E (COG0184): C694_RS05350 (WP_001207122.1, 90 aa)
- RpsP, Ribosomal protein S16 (COG0228): C694_RS05925 (WP_000216125.1, 76 aa)
- RpsQ, Ribosomal protein S17 (COG0186): C694_RS06755 (WP_001092746.1, 86 aa)
- RpsR, Ribosomal protein S18 (COG0238): C694_RS06425 (WP_000440196.1, 85 aa)
- RpsS, Ribosomal protein S19 (COG0185): C694_RS06780 (WP_000091384.1, 93 aa)
- RpsT, Ribosomal protein S20 (COG0268): C694_RS00405 (WP_001273615.1, 89 aa)
- RpsU, Ribosomal protein S21 (COG0828): C694_RS02905 (WP_001117778.1, 70 aa)
